Lipopolysaccharide Biosynthesis / Recycling in Candidatus Nitrosopelagicus brevis
Subsystem of KBase model GCF_000812185.1, a genome-scale metabolic model of Candidatus Nitrosopelagicus brevis. It holds 10 reactions.
The model file names no subsystems; reactions are grouped by the subsystem or pathway that their identifiers have in BiGG, VMH, KEGG or MetaCyc, so a group may be only a fragment of its pathway.

reaction | equation | compartment | EC | gene rule | PMID
rxn08708_c0: LPS heptose kinase I (LPS core synthesis) | ATP + heptosyl-heptosyl-kdo2-lipidA -> ADP + 4 H+ + phospho-heptosyl-heptosyl-kdo2-lipidA | cytosol | - | - | -
rxn08712_c0: heptosyltransferase III (LPS core synthesis) | ADP-L-glycero-D-manno-heptose + phospho-heptosyl-heptosyl-kdo2-lipidA -> ADP + heptosyl-phospho-heptosyl-heptosyl-kdo2-lipidA | cytosol | - | - | -
rxn08709_c0: LPS heptose kinase II (LPS core synthesis) | ATP + heptosyl-phospho-heptosyl-heptosyl-kdo2-lipidA -> ADP + H+ + phospho-heptosyl-phospho-heptosyl-heptosyl-kdo2-lipidA | cytosol | - | - | -
rxn08954_c0: 3-deoxy-D-manno-octulosonic acid transferase III (LPS core biosynthesis) | CMP-KDO + phospho-heptosyl-phospho-heptosyl-heptosyl-kdo2-lipidA -> CMP + H+ + kdo-phospho-heptosyl-phospho-heptosyl-heptosyl-kdo2-lipidA | cytosol | - | - | -
rxn09225_c0: rhamnosyltransferase I (LPS core biosynthesis) | 4 H+ + dTDP-rhamnose + kdo-phospho-heptosyl-phospho-heptosyl-heptosyl-kdo2-lipidA -> dTDP + inner core oligosaccharide lipid A | cytosol | - | - | -
rxn08618_c0: glucosyltransferase I (LPS core synthesis) | UDP-glucose + inner core oligosaccharide lipid A -> UDP + 4 H+ + glucosyl-inner core oligosaccharide lipid A | cytosol | - | - | -
rxn08583_c0: galactosyltransferase I (LPS core synthesis) | UDP-glucose + glucosyl-inner core oligosaccharide lipid A -> UDP + galactosyl-glucosyl-inner core oligosaccharide lipid A | cytosol | - | - | -
rxn08619_c0: glucosyltransferase II (LPS core synthesis) | UDP-glucose + galactosyl-glucosyl-inner core oligosaccharide lipid A -> UDP + glucosyl-galactosyl-glucosyl-inner core oligosaccharide lipid A | cytosol | - | - | -
rxn08620_c0: glucosyltransferase III (LPS core synthesis) | UDP-glucose + glucosyl-galactosyl-glucosyl-inner core oligosaccharide lipid A -> UDP + glucosyl-glucosyl-galactosyl-glucosyl-inner core oligosaccharide lipid A | cytosol | - | - | -
rxn08713_c0: heptosyltransferase IV (LPS core synthesis) | ADP-L-glycero-D-manno-heptose + glucosyl-glucosyl-galactosyl-glucosyl-inner core oligosaccharide lipid A -> ADP + core oligosaccharide lipid A | cytosol | - | - | -